A KEGG organism pathway
Organism: Geobacillus sp. Y412MC52 (Prokaryotes > Bacteria > Bacilli > Geobacillus)
The steps and any description are KEGG's general ones. This genome's genes are matched to them by orthology.

Reactions
  L-Tyrosine => L-Tyrosyl-tRNA(Tyr). ATP + L-Tyrosine + tRNA(Tyr) <=> AMP + Diphosphate + L-Tyrosyl-tRNA(Tyr) (R02918, EC 6.1.1.1). Catalysed by tyrosyl-tRNA synthetase: GYMC52_2838.
  L-Alanine => L-Alanyl-tRNA. ATP + L-Alanine + tRNA(Ala) <=> AMP + Diphosphate + L-Alanyl-tRNA (R03038, EC 6.1.1.7). Catalysed by alanyl-tRNA synthetase: GYMC52_1558, GYMC52_2590.
  L-Arginine => L-Arginyl-tRNA(Arg). ATP + L-Arginine + tRNA(Arg) <=> AMP + Diphosphate + L-Arginyl-tRNA(Arg) (R03646, EC 6.1.1.19). Catalysed by arginyl-tRNA synthetase: GYMC52_3489.
  L-Asparagine => L-Asparaginyl-tRNA(Asn). ATP + L-Asparagine + tRNA(Asn) <=> AMP + Diphosphate + L-Asparaginyl-tRNA(Asn) (R03648, EC 6.1.1.22). Catalysed by asparaginyl-tRNA synthetase: GYMC52_2153.
  L-Asparaginyl-tRNA(Asn) => L-Aspartyl-tRNA(Asn). L-Asparaginyl-tRNA(Asn) + L-Glutamate + Orthophosphate + ADP <=> L-Aspartyl-tRNA(Asn) + L-Glutamine + ATP + H2O (R04212, EC 6.3.5.6). Catalysed by aspartyl-tRNA(Asn)/glutamyl-tRNA(Gln) amidotransferase subunit A: GYMC52_0276, GYMC52_1314; aspartyl-tRNA(Asn)/glutamyl-tRNA(Gln) amidotransferase subunit B: GYMC52_0277; aspartyl-tRNA(Asn)/glutamyl-tRNA(Gln) amidotransferase subunit C: GYMC52_0275.
  L-Cysteine => L-Cysteinyl-tRNA(Cys). ATP + L-Cysteine + tRNA(Cys) <=> AMP + Diphosphate + L-Cysteinyl-tRNA(Cys) (R03650, EC 6.1.1.16). Catalysed by cysteinyl-tRNA synthetase: GYMC52_0087.
  L-Glutamate => L-Glutamyl-tRNA(Gln). ATP + L-Glutamate + tRNA(Gln) <=> AMP + Diphosphate + L-Glutamyl-tRNA(Gln) (R03651, EC 6.1.1.24). Catalysed by nondiscriminating glutamyl-tRNA synthetase: GYMC52_0085.
  Glutaminyl-tRNA => L-Glutamyl-tRNA(Gln). Glutaminyl-tRNA + L-Glutamate + Orthophosphate + ADP <=> L-Glutamyl-tRNA(Gln) + L-Glutamine + ATP + H2O (R03905, EC 6.3.5.7). Catalysed by aspartyl-tRNA(Asn)/glutamyl-tRNA(Gln) amidotransferase subunit A: GYMC52_0276, GYMC52_1314; aspartyl-tRNA(Asn)/glutamyl-tRNA(Gln) amidotransferase subunit B: GYMC52_0277; aspartyl-tRNA(Asn)/glutamyl-tRNA(Gln) amidotransferase subunit C: GYMC52_0275.
  Glycine => Glycyl-tRNA(Gly). ATP + Glycine + tRNA(Gly) <=> AMP + Diphosphate + Glycyl-tRNA(Gly) (R03654, EC 6.1.1.14). Catalysed by glycyl-tRNA synthetase: GYMC52_3527.
  L-Histidine => L-Histidyl-tRNA(His). ATP + L-Histidine + tRNA(His) <=> AMP + Diphosphate + L-Histidyl-tRNA(His) (R03655, EC 6.1.1.21). Catalysed by histidyl-tRNA synthetase: GYMC52_2609.
  L-Isoleucine => L-Isoleucyl-tRNA(Ile). ATP + L-Isoleucine + tRNA(Ile) <=> AMP + Diphosphate + L-Isoleucyl-tRNA(Ile) (R03656, EC 6.1.1.5). Catalysed by isoleucyl-tRNA synthetase: GYMC52_1036.
  L-Leucine => L-Leucyl-tRNA. ATP + L-Leucine + tRNA(Leu) <=> AMP + Diphosphate + L-Leucyl-tRNA (R03657, EC 6.1.1.4). Catalysed by leucyl-tRNA synthetase: GYMC52_2888.
  L-Lysine => L-Lysyl-tRNA. ATP + L-Lysine + tRNA(Lys) <=> AMP + Diphosphate + L-Lysyl-tRNA (R03658, EC 6.1.1.6). Catalysed by lysyl-tRNA synthetase, class II: GYMC52_0076.
  L-Methionine => L-Methionyl-tRNA. ATP + L-Methionine + tRNA(Met) <=> AMP + Diphosphate + L-Methionyl-tRNA (R03659, EC 6.1.1.10). Catalysed by methionyl-tRNA synthetase: GYMC52_0031.
  L-Methionyl-tRNA + 10-Formyltetrahydrofolate <=> Tetrahydrofolate + N-Formylmethionyl-tRNA (R03940, EC 2.1.2.9). Catalysed by methionyl-tRNA formyltransferase: GYMC52_1076.
  L-Phenylalanine => L-Phenylalanyl-tRNA(Phe). ATP + L-Phenylalanine + tRNA(Phe) <=> AMP + Diphosphate + L-Phenylalanyl-tRNA(Phe) (R03660, EC 6.1.1.20). Catalysed by phenylalanyl-tRNA synthetase alpha chain: GYMC52_2742; phenylalanyl-tRNA synthetase beta chain: GYMC52_2741.
  L-Proline => L-Prolyl-tRNA(Pro). ATP + L-Proline + tRNA(Pro) <=> AMP + Diphosphate + L-Prolyl-tRNA(Pro) (R03661, EC 6.1.1.15). Catalysed by prolyl-tRNA synthetase: GYMC52_1164.
  L-Serine => L-Seryl-tRNA(Ser). ATP + L-Serine + tRNA(Ser) <=> AMP + Diphosphate + L-Seryl-tRNA(Ser) (R03662, EC 6.1.1.11). Catalysed by seryl-tRNA synthetase: GYMC52_0014.
  L-Threonine => L-Threonyl-tRNA(Thr). ATP + L-Threonine + tRNA(Thr) <=> AMP + Diphosphate + L-Threonyl-tRNA(Thr) (R03663, EC 6.1.1.3). Catalysed by threonyl-tRNA synthetase: GYMC52_2755.
  L-Tryptophan => L-Tryptophanyl-tRNA(Trp). ATP + L-Tryptophan + tRNA(Trp) <=> AMP + Diphosphate + L-Tryptophanyl-tRNA(Trp) (R03664, EC 6.1.1.2). Catalysed by tryptophanyl-tRNA synthetase: GYMC52_0734.
  L-Valine => L-Valyl-tRNA(Val). ATP + L-Valine + tRNA(Val) <=> AMP + Diphosphate + L-Valyl-tRNA(Val) (R03665, EC 6.1.1.9). Catalysed by valyl-tRNA synthetase: GYMC52_2674.
  L-Aspartate => L-Aspartyl-tRNA(Asp). tRNA(Asp) + L-Aspartate + ATP <=> L-Aspartyl-tRNA(Asp) + Diphosphate + AMP (R05577, EC 6.1.1.12). Catalysed by aspartyl-tRNA synthetase: GYMC52_2608.
  L-Glutamate => L-Glutamyl-tRNA(Glu). tRNA(Glu) + L-Glutamate + ATP <=> L-Glutamyl-tRNA(Glu) + Diphosphate + AMP (R05578, EC 6.1.1.24). Catalysed by nondiscriminating glutamyl-tRNA synthetase: GYMC52_0085.
  L-Serine => L-Seryl-tRNA(Sec). ATP + L-Serine + tRNA(Sec) <=> AMP + Diphosphate + L-Seryl-tRNA(Sec) (R08218, EC 6.1.1.11). Catalysed by seryl-tRNA synthetase: GYMC52_0014.

Other genes on the map
  GYMC52_R0003: tRNA-Ala [K14218]
  GYMC52_R0009: tRNA-Ala [K14218]
  GYMC52_R0022: tRNA-Ala [K14218]
  GYMC52_R0035: tRNA-Ala [K14218]
  GYMC52_R0064: tRNA-Ala [K14218]
  GYMC52_R0080: tRNA-Ala [K14218]
  GYMC52_R0087: tRNA-Ala [K14218]
  GYMC52_R0115: tRNA-Ala [K14218]
  GYMC52_R0020: tRNA-Arg [K14219]
  GYMC52_R0044: tRNA-Arg [K14219]
  GYMC52_R0062: tRNA-Arg [K14219]
  GYMC52_R0076: tRNA-Arg [K14219]
  GYMC52_R0092: tRNA-Arg [K14219]
  GYMC52_R0094: tRNA-Arg [K14219]
  GYMC52_R0117: tRNA-Arg [K14219]
  GYMC52_R0029: tRNA-Asn [K14220]
  GYMC52_R0036: tRNA-Asn [K14220]
  GYMC52_R0072: tRNA-Asn [K14220]
  GYMC52_R0112: tRNA-Asn [K14220]
  GYMC52_R0039: tRNA-Asp [K14221]
  GYMC52_R0056: tRNA-Asp [K14221]
  GYMC52_R0107: tRNA-Asp [K14221]
  GYMC52_R0099: tRNA-Cys [K14222]
  GYMC52_R0032: tRNA-Gln [K14223]
  GYMC52_R0040: tRNA-Gln [K14223]
  GYMC52_R0090: tRNA-Gln [K14223]
  GYMC52_R0101: tRNA-Gln [K14223]
  GYMC52_R0013: tRNA-Glu [K14224]
  GYMC52_R0031: tRNA-Glu [K14224]
  GYMC52_R0038: tRNA-Glu [K14224]
  GYMC52_R0074: tRNA-Glu [K14224]
  GYMC52_R0110: tRNA-Glu [K14224]
  GYMC52_R0018: tRNA-Gly [K14225]
  GYMC52_R0034: tRNA-Gly [K14225]
  GYMC52_R0046: tRNA-Gly [K14225]
  GYMC52_R0060: tRNA-Gly [K14225]
  GYMC52_R0070: tRNA-Gly [K14225]
  GYMC52_R0093: tRNA-Gly [K14225]
  GYMC52_R0095: tRNA-Gly [K14225]
  GYMC52_R0100: tRNA-Gly [K14225]
  GYMC52_R0069: tRNA-His [K14226]
  GYMC52_R0102: tRNA-His [K14226]
  GYMC52_R0002: tRNA-Ile [K14227]
  GYMC52_R0008: tRNA-Ile [K14227]
  GYMC52_R0071: tRNA-Ile [K14227]
  GYMC52_R0082: tRNA-Ile [K14227]
  GYMC52_R0017: tRNA-Leu [K14228]
  GYMC52_R0019: tRNA-Leu [K14228]
  GYMC52_R0042: tRNA-Leu [K14228]
  GYMC52_R0043: tRNA-Leu [K14228]
  GYMC52_R0061: tRNA-Leu [K14228]
  GYMC52_R0086: tRNA-Leu [K14228]
  GYMC52_R0098: tRNA-Leu [K14228]
  GYMC52_R0016: tRNA-Lys [K14229]
  GYMC52_R0033: tRNA-Lys [K14229]
  GYMC52_R0041: tRNA-Lys [K14229]
  GYMC52_R0059: tRNA-Lys [K14229]
  GYMC52_R0012: tRNA-Met [K14230]
  GYMC52_R0055: tRNA-Met [K14230]
  GYMC52_R0065: tRNA-Met [K14230]
  GYMC52_R0066: tRNA-Met [K14230]
  GYMC52_R0108: tRNA-Met [K14230]
  GYMC52_R0057: tRNA-Phe [K14231]
  GYMC52_R0106: tRNA-Phe [K14231]
  GYMC52_R0021: tRNA-Pro [K14232]
  GYMC52_R0045: tRNA-Pro [K14232]
  GYMC52_R0063: tRNA-Pro [K14232]
  GYMC52_R0079: tRNA-Pro [K14232]
  GYMC52_R0091: tRNA-Pro [K14232]
  GYMC52_R0037: tRNA-Ser [K14233]
  GYMC52_R0067: tRNA-Ser [K14233]
  GYMC52_R0073: tRNA-Ser [K14233]
  GYMC52_R0081: tRNA-Ser [K14233]
  GYMC52_R0085: tRNA-Ser [K14233]
  GYMC52_R0111: tRNA-Ser [K14233]
  GYMC52_R0030: tRNA-Thr [K14234]
  GYMC52_R0058: tRNA-Thr [K14234]
  GYMC52_R0068: tRNA-Thr [K14234]
  GYMC52_R0084: tRNA-Thr [K14234]
  GYMC52_R0105: tRNA-Thr [K14234]
  GYMC52_R0103: tRNA-Trp [K14235]
  GYMC52_R0083: tRNA-Tyr [K14236]
  GYMC52_R0104: tRNA-Tyr [K14236]
  GYMC52_R0015: tRNA-Val [K14237]
  GYMC52_R0054: tRNA-Val [K14237]
  GYMC52_R0075: tRNA-Val [K14237]
  GYMC52_R0088: tRNA-Val [K14237]
  GYMC52_R0109: tRNA-Val [K14237]

This pathway is Aminoacyl-tRNA biosynthesis - Geobacillus sp. Y412MC52.
KEGG pathway gya00970
Class: Genetic Information Processing > Translation
